Regulon: Lj6g3v0433880 targets (part 3 of 5)
Species: Lotus japonicus
Database: PlantRegMap
Method: promoter scan with the factor's binding motif, no further support

Genes with the motif in their promoter, continued:
Lj0g3v0059779, Lj0g3v0001799, Lj0g3v0136849, Lj2g3v1828820, Lj2g3v1778710, Lj0g3v0090289, Lj0g3v0253489, Lj3g3v2890770, Lj2g3v1510820, Lj1g3v0415260, Lj0g3v0122779, Lj1g3v2095480, Lj4g3v3114870, Lj0g3v0091119, Lj3g3v2704590, Lj0g3v0070639, Lj0g3v0211579, Lj0g3v0023939, Lj3g3v2996040, Lj1g3v0488860, Lj0g3v0057909, Lj0g3v0086329, Lj4g3v2578170, Lj5g3v1793450, Lj5g3v0290700,
Lj1g3v3870640, Lj1g3v4849480, Lj0g3v0154599, Lj5g3v0067760, Lj3g3v1378260, Lj4g3v3014560, Lj0g3v0104739, Lj3g3v1789020, Lj3g3v1204560, Lj3g3v1238830, Lj0g3v0015249, Lj0g3v0041199, Lj3g3v2838560, Lj4g3v1880220, Lj1g3v4667850, Lj2g3v3340810, Lj3g3v0397050, Lj5g3v2179940, Lj2g3v0632000, Lj4g3v0575390, Lj0g3v0263919, Lj5g3v2240760, Lj5g3v1176980, Lj4g3v1969860, Lj0g3v0269219,
Lj4g3v1389260, Lj6g3v0857820, Lj6g3v0938220, Lj5g3v0931500, Lj3g3v1475810, Lj3g3v1147070, Lj3g3v3386790, Lj5g3v0614460, Lj3g3v1237670, Lj1g3v3835700, Lj0g3v0252439, Lj5g3v1119490, Lj0g3v0084479, Lj6g3v1786780, Lj5g3v1955080, Lj1g3v2371110, Lj0g3v0240519, Lj3g3v2075880, Lj3g3v0428870, Lj3g3v1770600, Lj4g3v1188700, Lj4g3v2265140, Lj6g3v0920440, Lj4g3v1881930, Lj0g3v0115929,
Lj1g3v4765170, Lj1g3v0331990, Lj6g3v1161810, Lj3g3v2319450, Lj2g3v0661370, Lj6g3v0002300, Lj0g3v0225589, Lj1g3v4691690, Lj0g3v0267349, Lj1g3v1648970, Lj0g3v0195539, Lj2g3v0635170, Lj0g3v0094749, Lj2g3v1024000, Lj3g3v2330790, Lj3g3v2185860, Lj0g3v0111069, Lj0g3v0198909, Lj0g3v0248759, Lj0g3v0063969, Lj0g3v0169099, Lj0g3v0066509, Lj6g3v1916000, Lj3g3v2484140, Lj0g3v0136799,
Lj0g3v0244169, Lj0g3v0040409, Lj4g3v2265050, Lj1g3v3458530, Lj0g3v0180089, Lj0g3v0207799, Lj2g3v2002880, Lj0g3v0065889, Lj4g3v2951270, Lj2g3v1880810, Lj4g3v2860570, Lj5g3v1949840, Lj4g3v2604790, Lj2g3v1985150, Lj6g3v1513540, Lj1g3v0569200, Lj5g3v1770450, Lj1g3v4565010, Lj1g3v1384120, Lj4g3v2846270, Lj2g3v0947340, Lj2g3v1966140, Lj4g3v1772600, Lj1g3v1386900, Lj3g3v2441850,
Lj1g3v1318090, Lj0g3v0287369, Lj1g3v0526530, Lj4g3v2478450, Lj1g3v2379120, Lj0g3v0034829, Lj0g3v0096579, Lj1g3v3608310, Lj4g3v1073760, Lj1g3v2023020, Lj3g3v2737440, Lj0g3v0186909, Lj0g3v0076929, Lj2g3v1791870, Lj0g3v0208649, Lj6g3v0437190, Lj0g3v0120129, Lj2g3v3087710, Lj2g3v0675870, Lj1g3v4699750, Lj6g3v1752950, Lj1g3v2297560, Lj1g3v4752910, Lj0g3v0137229, Lj0g3v0085939,
Lj6g3v0920760, Lj5g3v1533310, Lj1g3v0247910, Lj2g3v2082330, Lj2g3v0621360, Lj5g3v0962670, Lj3g3v3006570, Lj2g3v1014420, Lj5g3v0539860, Lj2g3v1378960, Lj1g3v0415500, Lj0g3v0155019, Lj3g3v2823270, Lj6g3v2030860, Lj3g3v1113490, Lj6g3v1448670, Lj4g3v1120510, Lj0g3v0085529, Lj0g3v0074809, Lj0g3v0173759, Lj0g3v0188649, Lj4g3v2578300, Lj0g3v0241659, Lj1g3v1062530, Lj0g3v0002539,
Lj0g3v0003219, Lj2g3v1815190, Lj0g3v0284409, Lj0g3v0150459, Lj0g3v0228969, Lj3g3v2723860, Lj0g3v0062069, Lj0g3v0024599, Lj2g3v0911880, Lj1g3v5034450, Lj3g3v1340420, Lj0g3v0163849, Lj5g3v1201210, Lj3g3v0938130, Lj3g3v2658830, Lj0g3v0174309, Lj0g3v0132989, Lj3g3v2575880, Lj5g3v0614910, Lj5g3v0817400, Lj4g3v0071110, Lj0g3v0244989, Lj3g3v1476940, Lj0g3v0279529, Lj1g3v3160060,
Lj0g3v0088019, Lj0g3v0102849, Lj3g3v2920870, Lj3g3v1145940, Lj3g3v3236680, Lj0g3v0251539, Lj2g3v1457520, Lj0g3v0021409, Lj4g3v0620300, Lj3g3v2441900, Lj2g3v1403740, Lj5g3v1050300, Lj2g3v1561940, Lj1g3v0415280, Lj1g3v0426760, Lj4g3v0336070, Lj0g3v0015239, Lj1g3v1079310, Lj1g3v4763780, Lj0g3v0207779, Lj2g3v0908560, Lj1g3v3964470, Lj2g3v0914820, Lj0g3v0134639, Lj3g3v3312820,
Lj3g3v3617770, Lj0g3v0164979, Lj0g3v0284049, Lj5g3v1083950, Lj1g3v2658230, Lj0g3v0055209, Lj0g3v0036109, Lj3g3v3056780, Lj2g3v1349460, Lj4g3v1274980, Lj6g3v1333240, Lj3g3v2850080, Lj1g3v3690010, Lj1g3v1787940, Lj4g3v2120500, Lj2g3v3109800, Lj5g3v1950900, Lj2g3v2102980.3, Lj3g3v2442080, Lj0g3v0124089, Lj3g3v3701230, Lj5g3v0962370, Lj1g3v2982420, Lj0g3v0286149, Lj4g3v1037720,
Lj5g3v1003580, Lj0g3v0170189, Lj2g3v1984350, Lj4g3v1153090, Lj5g3v2258280, Lj6g3v0156140, Lj0g3v0142459, Lj6g3v1316290, Lj0g3v0273239, Lj1g3v1353680, Lj1g3v4804230, Lj0g3v0241669, Lj3g3v2634540, Lj3g3v0826110, Lj1g3v1785500, Lj0g3v0032679, Lj5g3v1401630, Lj0g3v0179449, Lj0g3v0262109, Lj1g3v2896010, Lj2g3v1729110, Lj4g3v2407460, Lj4g3v2137090, Lj5g3v1174480, Lj5g3v2234520,
Lj1g3v3975130, Lj0g3v0132519, Lj0g3v0238679, Lj0g3v0107819, Lj4g3v2298200, Lj3g3v3237950, Lj0g3v0282039, Lj3g3v2838500, Lj4g3v2289100, Lj2g3v3007410, Lj6g3v2221980, Lj4g3v2096040, Lj2g3v1092890, Lj1g3v3218090, Lj1g3v1732300, Lj0g3v0107029, Lj0g3v0144479, Lj1g3v0117810, Lj0g3v0035919, Lj0g3v0002549, Lj2g3v3341890, Lj1g3v0786200, Lj0g3v0182119, Lj2g3v0631980, Lj1g3v3171130,
Lj0g3v0251109, Lj2g3v0907500, Lj1g3v0415510, Lj2g3v2586510, Lj3g3v2948650, Lj0g3v0015209, Lj3g3v0012370, Lj0g3v0061669, Lj0g3v0262609, Lj3g3v1517410, Lj2g3v0371720, Lj5g3v1107090, Lj2g3v0726320, Lj3g3v3242090, Lj0g3v0147069, Lj6g3v1088750, Lj3g3v1132300, Lj3g3v1340400, Lj4g3v3113280, Lj0g3v0251119, Lj0g3v0117669, Lj0g3v0131909, Lj4g3v2754360, Lj1g3v0175760, Lj3g3v0290110,
Lj4g3v2742970, Lj0g3v0045029, Lj0g3v0229149, Lj1g3v0411520, Lj1g3v0984330, Lj2g3v0425360, Lj3g3v3513510, Lj4g3v0585750, Lj3g3v0730390, Lj1g3v1638580, Lj6g3v2043210, Lj3g3v1393570, Lj5g3v2015060, Lj1g3v2392260, Lj3g3v1312770, Lj3g3v0618180, Lj4g3v2716960, Lj1g3v2416620, Lj5g3v0109850, Lj6g3v1467190, Lj4g3v2253470, Lj0g3v0171009, Lj1g3v4058680, Lj1g3v3729210, Lj4g3v2269810,
Lj5g3v1692520, Lj1g3v2580950, Lj0g3v0263249, Lj1g3v2393270, Lj2g3v0077530, Lj5g3v1749360, Lj6g3v1319710, Lj4g3v2215140, Lj5g3v2291460, Lj0g3v0244999, Lj0g3v0133989, Lj4g3v3015130, Lj5g3v1129670, Lj4g3v1212470, Lj2g3v2843520, Lj1g3v2898440, Lj0g3v0047869, Lj4g3v0281060, Lj4g3v1855740, Lj3g3v3056800, Lj4g3v0216620, Lj0g3v0116129, Lj0g3v0159499, Lj3g3v2888510, Lj0g3v0155729,
Lj0g3v0015799, Lj3g3v0669130, Lj0g3v0211609, Lj4g3v0696590, Lj0g3v0121629, Lj0g3v0036689, Lj0g3v0050239, Lj2g3v1984730, Lj0g3v0060969, Lj2g3v1659670, Lj1g3v4554520, Lj0g3v0286939, Lj3g3v1215600, Lj0g3v0155889, Lj1g3v0715590, Lj0g3v0019819, Lj6g3v2006990, Lj1g3v2265070, Lj6g3v2275010, Lj1g3v0682840, Lj4g3v1335450, Lj2g3v0694600, Lj6g3v2274970, Lj2g3v1880780, Lj5g3v2057400,
Lj5g3v0657160, Lj1g3v1386390, Lj0g3v0151969, Lj3g3v3165170, Lj4g3v0134600, Lj1g3v4483940, Lj0g3v0098819, Lj2g3v2084420, Lj1g3v3905680, Lj2g3v2001540, Lj0g3v0276869, Lj3g3v2576040, Lj5g3v0659770, Lj0g3v0167779, Lj4g3v1513710, Lj0g3v0106209, Lj0g3v0211269, Lj1g3v2313020, Lj3g3v0307990, Lj6g3v0524020, Lj4g3v1140630, Lj2g3v1200050, Lj1g3v2809430, Lj0g3v0056839, Lj5g3v0641460,
Lj2g3v0044860, Lj4g3v2215050, Lj5g3v0709840, Lj0g3v0086079, Lj2g3v2002150, Lj2g3v0689040, Lj2g3v2102980, Lj2g3v1022850, Lj3g3v2995710, Lj3g3v3097580, Lj1g3v2952250, Lj0g3v0255379, Lj6g3v0393230, Lj0g3v0077169, Lj4g3v3060330, Lj5g3v2182580, Lj3g3v1855790, Lj0g3v0010979, Lj0g3v0035549, Lj0g3v0170079, Lj0g3v0136239, Lj0g3v0177949, Lj4g3v1597010, Lj0g3v0159849, Lj0g3v0209219,
Lj3g3v2666490, Lj0g3v0131509, Lj0g3v0102229, Lj3g3v0139560, Lj0g3v0158099, Lj1g3v4805290, Lj6g3v1931800, Lj2g3v2183160, Lj3g3v0718770, Lj1g3v0131230, Lj2g3v1090800, Lj5g3v0308720, Lj2g3v0227200, Lj0g3v0044979, Lj2g3v0891240, Lj3g3v1475860, Lj4g3v3071580, Lj1g3v4779480, Lj3g3v0937610, Lj6g3v1201210, Lj2g3v1550040, Lj3g3v1642230, Lj0g3v0254119, Lj0g3v0084059, Lj3g3v2248240,
Lj4g3v1288450, Lj0g3v0225939, Lj0g3v0280419, Lj2g3v2087980, Lj0g3v0015449, Lj0g3v0063929, Lj1g3v3023790, Lj0g3v0186719, Lj0g3v0077439, Lj0g3v0270149, Lj0g3v0186549, Lj0g3v0239739, Lj1g3v2268410, Lj5g3v0921030, Lj3g3v2575650, Lj3g3v0429460, Lj2g3v1374500, Lj3g3v2809340, Lj1g3v4554700, Lj3g3v0948920, Lj3g3v2574480, Lj1g3v4226900, Lj1g3v4830490, Lj4g3v1330700, Lj0g3v0164419,
Lj5g3v2182120, Lj3g3v0463480, Lj2g3v0781610, Lj0g3v0271639, Lj4g3v2293400, Lj6g3v1549230, Lj2g3v0039110, Lj4g3v0153890, Lj5g3v2258230, Lj5g3v0921300, Lj0g3v0134499, Lj1g3v2296400, Lj0g3v0031869, Lj6g3v0025650, Lj5g3v1208190, Lj2g3v0694750, Lj2g3v2017540, Lj1g3v1441390, Lj0g3v0043179, Lj3g3v2662040, Lj5g3v0107100, Lj5g3v0614400, Lj2g3v2645140, Lj0g3v0198419, Lj0g3v0226899,
Lj5g3v1812820, Lj5g3v0975640, Lj3g3v1953290, Lj5g3v1498170, Lj0g3v0070809, Lj1g3v1744600, Lj0g3v0273109, Lj3g3v2576900, Lj2g3v1002560, Lj3g3v2340920, Lj6g3v1953920, Lj1g3v4288970, Lj5g3v0109810, Lj3g3v2809890, Lj1g3v2659310, Lj4g3v0913490, Lj5g3v2112340, Lj2g3v1599660, Lj1g3v4694340, Lj2g3v0694650, Lj0g3v0022239, Lj5g3v1360520, Lj0g3v0211279, Lj0g3v0057069, Lj1g3v2624840,
Lj0g3v0210819, Lj0g3v0194809, Lj0g3v0206909, Lj3g3v1684640, Lj0g3v0154579, Lj1g3v0969950, Lj0g3v0239039, Lj2g3v0632650, Lj2g3v0462670, Lj4g3v2020430, Lj0g3v0244749, Lj2g3v2088230, Lj4g3v1072340, Lj5g3v0085120, Lj4g3v1440910, Lj5g3v1016940, Lj4g3v0189890, Lj0g3v0149479, Lj1g3v1386730, Lj0g3v0045369, Lj2g3v3373100, Lj1g3v4012610, Lj0g3v0017739, Lj2g3v2124910, Lj3g3v0821060,
Lj2g3v1734470, Lj0g3v0082839, Lj0g3v0024059, Lj2g3v1659240, Lj3g3v3281660, Lj1g3v4105860, Lj2g3v1599830, Lj2g3v1647780, Lj0g3v0158309, Lj6g3v0814370, Lj3g3v3376510, Lj0g3v0256929, Lj2g3v1013060, Lj3g3v2330760, Lj0g3v0245109, Lj6g3v1089090, Lj3g3v0428440, Lj2g3v0855170, Lj4g3v1883050, Lj2g3v1670860, Lj1g3v4804190, Lj1g3v3690050, Lj1g3v4647770, Lj0g3v0266799, Lj0g3v0156029,
Lj1g3v4931740, Lj0g3v0285839, Lj4g3v2121660, Lj3g3v2172590, Lj6g3v1722650, Lj6g3v1201360, Lj0g3v0017489, Lj5g3v1697660, Lj0g3v0124149, Ljmitog3v0000070, Lj1g3v0984450, Lj0g3v0285909, Lj1g3v2810570, Lj0g3v0143209, Lj1g3v1676500, Lj4g3v2618600, Lj5g3v1176940, Lj3g3v3475640, Lj0g3v0280499, Lj5g3v1627980, Lj0g3v0066849, Lj5g3v1118460, Lj6g3v1693910, Lj3g3v2719990, Lj6g3v1126320,
Lj2g3v1647720, Lj0g3v0254129, Lj5g3v2031910, Lj2g3v3337470, Lj3g3v1335970, Lj0g3v0252939, Lj4g3v2081450, Lj3g3v2315480, Lj4g3v0744860, Lj3g3v0012270, Lj2g3v0915010, Lj1g3v0099440, Lj2g3v1203420, Lj4g3v0484490, Lj2g3v2147220, Lj0g3v0232219, Lj0g3v0016089, Lj1g3v3402240, Lj1g3v2069890, Lj6g3v0871220, Lj0g3v0194409, Lj1g3v4515800, Lj0g3v0178309, Lj5g3v1037110, Lj2g3v1731290,
Lj0g3v0114419, Lj1g3v5034850, Lj6g3v1954160, Lj3g3v1261090, Lj0g3v0131989, Lj4g3v3061530, Lj0g3v0004229, Lj2g3v1469810, Lj0g3v0140379, Lj0g3v0061349, Lj0g3v0048059, Lj5g3v0310340, Lj0g3v0097249, Lj1g3v1207870, Lj2g3v0914320, Lj2g3v3337820, Lj5g3v0469260, Lj4g3v3113230, Lj1g3v3892000, Lj0g3v0191909, Lj0g3v0038209, Lj1g3v3476140, Lj0g3v0127199, Lj4g3v1287330, Lj5g3v1888370,
Lj3g3v0288900, Lj0g3v0068929, Lj0g3v0098589, Lj0g3v0180039, Lj0g3v0173929, Lj0g3v0135769, Lj0g3v0208379, Lj0g3v0036409, Lj5g3v0998610, Lj1g3v4505380, Lj0g3v0101539, Lj1g3v0051020, Lj0g3v0079049, Lj5g3v1548860, Lj2g3v0276560, Lj1g3v3892200, Lj3g3v2186930, Lj2g3v0632430, Lj2g3v1024100, Lj1g3v0112930, Lj0g3v0280049, Lj1g3v4765200, Lj5g3v1697440, Lj0g3v0210739, Lj2g3v2000290,
Lj3g3v2960720, Lj3g3v3336230, Lj6g3v1077630, Lj0g3v0061839, Lj4g3v2524960, Lj1g3v3833980, Lj5g3v1427610, Lj1g3v1787510, Lj5g3v1412750, Lj4g3v1785950, Lj6g3v1008170, Lj3g3v2665430, Lj0g3v0198389, Lj3g3v1015400, Lj0g3v0040419, Lj0g3v0251039, Lj0g3v0105449, Lj1g3v0841370, Lj0g3v0076249, Lj2g3v1455070, Lj3g3v0041910, Lj0g3v0078299, Lj4g3v1273510, Lj1g3v3077200, Lj5g3v0920980,
Lj0g3v0284319, Lj0g3v0064789, Lj0g3v0057589, Lj2g3v1890880, Lj5g3v0433540, Lj3g3v2027530, Lj0g3v0276069, Lj2g3v1034720, Lj5g3v1117150, Lj2g3v1068320, Lj0g3v0090489, Lj1g3v0589820, Lj1g3v0116370, Lj3g3v0744630, Lj0g3v0142179, Lj5g3v1129600, Lj0g3v0180569, Lj0g3v0074559, Lj2g3v1659550, Lj4g3v1983370, Lj0g3v0122379, Lj4g3v2962340, Lj5g3v2179950, Lj1g3v3312140, Lj1g3v1638750,
Lj0g3v0198799, Lj6g3v1812040, Lj0g3v0097649, Lj0g3v0073899, Lj0g3v0071549, Lj2g3v3413420, Lj0g3v0183589, Lj4g3v2312430, Lj4g3v0633240, Lj4g3v0095170, Lj1g3v4741430, Lj2g3v0440420, Lj0g3v0169999, Lj1g3v4069210, Lj2g3v0287090, Lj1g3v3833590, Lj5g3v1498060, Lj0g3v0155129, Lj4g3v1972010, Lj2g3v2124660, Lj1g3v3646610, Lj0g3v0164929, Lj2g3v3413260, Lj4g3v0281170, Lj1g3v0173660,
Lj5g3v0433550, Lj0g3v0014289, Lj0g3v0087149, Lj0g3v0169249, Lj2g3v1020070, Lj1g3v3023710, Lj1g3v3560240, Lj4g3v0462700, Lj1g3v4955340, Lj4g3v1235950, Lj0g3v0071819, Lj0g3v0069679, Lj3g3v1124760, Lj0g3v0035239, Lj0g3v0264989, Lj0g3v0019399, Lj2g3v2426050, Lj4g3v0450990, Lj4g3v0120310, Lj1g3v0725870, Lj4g3v1786990, Lj2g3v0078830, Lj5g3v0473600, Lj0g3v0150599, Lj1g3v1409270,
Lj5g3v1003840, Lj1g3v4789540, Lj1g3v0395860, Lj0g3v0221499, Lj1g3v1386920, Lj0g3v0087489, Lj1g3v4288910, Lj1g3v3891950, Lj6g3v1879950, Lj0g3v0036259, Lj1g3v0489020, Lj1g3v0052240, Lj4g3v3081720, Lj0g3v0269509, Lj2g3v1022790, Lj1g3v0593590, Lj6g3v1093360, Lj0g3v0110139, Lj0g3v0062559, Lj6g3v1629770, Lj3g3v1886320, Lj1g3v1442420, Lj3g3v0965680, Lj5g3v0243320, Lj0g3v0125879,
Lj1g3v3719150, Lj5g3v0615710, Lj6g3v1503520, Lj0g3v0058219, Lj5g3v1037120, Lj5g3v0108660, Lj5g3v1699290, Lj5g3v2110810, Lj4g3v1214560, Lj0g3v0233449, Lj3g3v2578280, Lj2g3v0237270, Lj0g3v0211149, Lj2g3v3261220, Lj1g3v0095040, Lj1g3v4107190, Lj5g3v1853090, Lj4g3v1333410, Lj4g3v0755920, Lj0g3v0242799, Lj6g3v1089060, Lj5g3v2242480, Lj2g3v1707590, Lj3g3v0938020, Lj6g3v0423840,
Lj6g3v1766600, Lj0g3v0111319, Lj0g3v0036209, Lj2g3v0632750, Lj0g3v0192669, Lj0g3v0142859, Lj3g3v1652290, Lj1g3v2627360, Lj5g3v1516730, Lj4g3v2267490, Lj1g3v4317520, Lj2g3v0636160, Lj1g3v3964690, Lj5g3v2014030, Lj1g3v0264300, Lj4g3v0654120, Lj1g3v1815510, Lj4g3v0934570, Lj1g3v0084760, Lj0g3v0138959, Lj4g3v0214760, Lj0g3v0107969, Lj0g3v0254969, Lj0g3v0208189, Lj0g3v0095729,
Lj5g3v2063090, Lj1g3v3404490, Lj3g3v0964240, Lj2g3v3131220, Lj0g3v0020129, Lj4g3v2374910, Lj1g3v4447040, Lj1g3v3717070, Lj5g3v1452210, Lj4g3v2859520, Lj1g3v2036740, Lj3g3v1983470, Lj0g3v0257049, Lj0g3v0157049, Lj1g3v3597250, Lj1g3v3933510, Lj0g3v0109999, Lj0g3v0182379, Lj2g3v0635520, Lj2g3v2082320, Lj5g3v2258330, Lj1g3v4931750, Lj0g3v0106469, Lj6g3v0920300, Lj3g3v1325960,
Lj3g3v0338970, Lj2g3v1338840, Lj0g3v0130449, Lj0g3v0223069, Lj0g3v0089979, Lj4g3v1329780, Lj4g3v2120360, Lj1g3v2127270, Lj6g3v1422220, Lj3g3v0065550, Lj2g3v2537480, Lj0g3v0045389, Lj4g3v2551460, Lj5g3v0769560, Lj2g3v0636410, Lj2g3v1904530, Lj0g3v0262399, Lj4g3v0768660, Lj4g3v1120520, Lj2g3v2597690, Lj2g3v1058160, Lj0g3v0022349, Lj3g3v3765520, Lj0g3v0248419, Lj2g3v2974850,
Lj6g3v2006510, Lj1g3v5062560, Lj4g3v0620710, Lj0g3v0263639, Lj4g3v3117410, Lj1g3v0027700, Lj6g3v2287320, Lj6g3v0922040, Lj2g3v2089780, Lj6g3v0183690, Lj0g3v0229139, Lj0g3v0134879, Lj0g3v0283609, Lj3g3v2385360, Lj1g3v1821020, Lj5g3v0529340, Lj5g3v2169590, Lj4g3v0450090, Lj1g3v4753180, Lj1g3v0047820, Lj0g3v0074309, Lj0g3v0226809, Lj2g3v1349160, Lj6g3v0389080.2, Lj1g3v0672660,
Lj0g3v0094419, Lj0g3v0093619, Lj2g3v0917290, Lj0g3v0236169, Lj4g3v2539410, Lj0g3v0048049, Lj0g3v0105459, Lj1g3v1991580, Lj0g3v0056279, Lj0g3v0134979, Lj0g3v0223209, Lj5g3v1002020, Lj0g3v0065259, Lj5g3v2060640, Lj4g3v2249110, Lj4g3v2177100, Lj0g3v0184409, Lj6g3v2203730, Lj0g3v0273359, Lj2g3v0739590, Lj2g3v0195430, Lj2g3v1378900, Lj2g3v0781630, Lj0g3v0268109, Lj5g3v1960140,
Lj5g3v1873080, Lj0g3v0239159, Lj2g3v1600980, Lj0g3v0229819, Lj6g3v0815800, Lj1g3v2512570, Lj2g3v0000150, Lj1g3v2612690, Lj1g3v2627580, Lj0g3v0266959, Lj2g3v1587490, Lj2g3v3224480, Lj4g3v1335140, Lj2g3v1984700, Lj0g3v0266619, Lj5g3v0615940, Lj0g3v0279499, Lj6g3v2156540, Lj1g3v3964550, Lj1g3v0934380, Lj6g3v2145410, Lj0g3v0084299, Lj0g3v0271569, Lj0g3v0276049, Lj1g3v2630800,
Lj2g3v1728990, Lj0g3v0252129, Lj3g3v1541310, Lj0g3v0194219, Lj6g3v1239540, Lj0g3v0024779, Lj4g3v2628810, Lj0g3v0260009, Lj2g3v0949390, Lj1g3v2185280, Lj0g3v0263019, Lj0g3v0171699, Lj6g3v1227340, Lj0g3v0249919, Lj6g3v1915710, Lj0g3v0271509, Lj3g3v0012300, Lj3g3v0030700, Lj1g3v4997280, Lj0g3v0245099, Lj4g3v1876860, Lj1g3v4103730, Lj1g3v3964600, Lj0g3v0157319, Lj0g3v0105899,
Lj6g3v0920390, Lj0g3v0234619, Lj4g3v0281070, Lj0g3v0070869, Lj1g3v0984090, Lj0g3v0014229, Lj0g3v0159569, Lj0g3v0024419, Lj2g3v2904750, Lj1g3v3933500, Lj4g3v0987800, Lj0g3v0158719, Lj0g3v0235979, Lj3g3v0719910, Lj4g3v0685430, Lj6g3v1138600, Lj0g3v0279789, Lj6g3v1692460, Lj3g3v3338560, Lj1g3v4139370, Lj6g3v0775970, Lj3g3v0462070, Lj0g3v0232589, Lj6g3v1825330, Lj3g3v0306880,
Lj4g3v1683310, Lj2g3v0890210, Lj4g3v0654390, Lj1g3v0651960, Lj0g3v0039469, Lj6g3v1618150, Lj0g3v0048869, Lj0g3v0080619, Lj0g3v0075549, Lj3g3v3363560, Lj1g3v3182340, Lj6g3v1211810, Lj1g3v0244730, Lj0g3v0118349, Lj0g3v0207909, Lj3g3v2317840, Lj0g3v0075529, Lj6g3v2043200, Lj1g3v0244570, Lj4g3v0473010, Lj0g3v0193239, Lj6g3v1065760, Lj0g3v0037219, Lj1g3v4155980, Lj3g3v2906190,
Lj1g3v4467960, Lj3g3v3689870, Lj1g3v4831830, Lj0g3v0173869, Lj4g3v0462390, Lj0g3v0099679, Lj3g3v1665680, Lj1g3v4729020, Lj6g3v1968110, Lj0g3v0244089, Lj5g3v0309100, Lj6g3v1946510, Lj1g3v0131200, Lj1g3v4591180, Lj4g3v1440810, Lj0g3v0145039, Lj2g3v2315060, Lj3g3v1695680, Lj2g3v2414710, Lj3g3v1472520, Lj1g3v4027130, Lj1g3v4453650, Lj4g3v0708640, Lj2g3v2661590, Lj4g3v1073650,
Lj4g3v0988860, Lj4g3v1200800, Lj0g3v0071539, Lj1g3v2268470, Lj1g3v0183020, Lj3g3v3240010, Lj2g3v1455300, Lj0g3v0227399, Lj5g3v0525280, Lj3g3v0948360, Lj0g3v0223749, Lj0g3v0085169, Lj4g3v2666320, Lj0g3v0058119, Lj6g3v1694980, Lj0g3v0223779, Lj3g3v1404040, Lj0g3v0081369, Lj2g3v1550070, Lj0g3v0273549, Lj0g3v0279589, Lj0g3v0143999, Lj5g3v1552110, Lj0g3v0122639, Lj1g3v1476250,
Lj0g3v0158459, Lj2g3v0343900, Lj0g3v0279749, Lj0g3v0175829, Lj1g3v3580630, Lj3g3v0948290, Lj2g3v1988760, Lj5g3v0735770, Lj1g3v3330550, Lj1g3v4703000, Lj6g3v1333110, Lj1g3v1079070, Lj4g3v0707630, Lj0g3v0046409, Lj0g3v0279559, Lj4g3v2120520, Lj4g3v2046190, Lj2g3v1277450, Lj1g3v4931490, Lj0g3v0036189, Lj5g3v0627020, Lj4g3v0353410, Lj1g3v0748060, Lj0g3v0061199, Lj0g3v0165769,
Lj6g3v1077220, Lj3g3v3475580, Lj0g3v0108819, Lj6g3v1331890, Lj0g3v0041039, Lj0g3v0253599, Lj5g3v1015480, Lj0g3v0067199, Lj2g3v2748750, Lj3g3v0937920, Lj0g3v0114429, Lj0g3v0243059, Lj4g3v1202240, Lj1g3v1929140, Lj0g3v0188739, Lj3g3v3081250, Lj4g3v1634170, Lj6g3v1787830, Lj0g3v0165089, Lj1g3v3542670, Lj1g3v1602170, Lj5g3v1601860, Lj1g3v3846880, Lj1g3v5062690, Lj3g3v3086070,
Lj0g3v0119749, Lj1g3v1786000, Lj0g3v0250899, Lj2g3v1058270, Lj5g3v2167340, Lj6g3v0727780, Lj1g3v1649010, Lj2g3v3315600, Lj0g3v0041969, Lj4g3v1335150, Lj0g3v0243429, Lj1g3v2953520, Lj1g3v0605050, Lj0g3v0116279, Lj2g3v2974800, Lj2g3v3314540, Lj6g3v0574600, Lj0g3v0255739, Lj5g3v0144450, Lj3g3v1541390, Lj6g3v0167230, Lj5g3v0144440, Lj3g3v0797440, Lj4g3v2132870, Lj1g3v3621630,
Lj5g3v2220290, Lj2g3v3088300, Lj2g3v3337780, Lj1g3v3597070, Lj6g3v1368660, Lj6g3v1077230, Lj1g3v0841700, Lj5g3v1806960, Lj0g3v0149719, Lj4g3v1061090, Lj2g3v0632710, Lj1g3v2630810, Lj2g3v0621250, Lj0g3v0108619, Lj0g3v0275509, Lj1g3v4765180, Lj4g3v0083870, Lj1g3v3300010, Lj4g3v1813530, Lj3g3v1295900, Lj5g3v2013960, Lj1g3v4080430, Lj0g3v0046489, Lj1g3v3220250, Lj0g3v0089179,
Lj4g3v2139470, Lj3g3v0966490, Lj1g3v0605020, Lj2g3v0216910, Lj3g3v3776610, Lj4g3v0484820, Lj2g3v2316290, Lj2g3v1729150, Lj3g3v2362140, Lj4g3v2401000, Lj0g3v0188529, Lj0g3v0236959, Lj0g3v0157349, Lj0g3v0035609, Lj2g3v2726500, Lj0g3v0268099, Lj0g3v0045099, Lj3g3v1061160, Lj3g3v0290160, Lj3g3v0807690, Lj5g3v0308880, Lj1g3v1548760, Lj0g3v0140769, Lj3g3v2995590, Lj5g3v0890570,
Lj1g3v4957670, Lj0g3v0256219, Lj2g3v1155380, Lj1g3v3219200, Lj1g3v3598290, Lj0g3v0127899, Lj5g3v1129660, Lj4g3v1896200, Lj3g3v3338220, Lj1g3v5061310, Lj5g3v0942150, Lj3g3v0429340, Lj2g3v3220790, Lj2g3v1079610, Lj1g3v0095340, Lj4g3v1288490, Lj5g3v0296140, Lj0g3v0139779, Lj3g3v0618270, Lj3g3v3553970, Lj3g3v0965610, Lj4g3v0620420, Lj0g3v0123939, Lj0g3v0270999, Lj6g3v1077550,
Lj6g3v1126390, Lj0g3v0124269, Lj2g3v2002950, Lj3g3v3085510, Lj4g3v0210410, Lj2g3v0571450.2, Lj1g3v0693950, Lj4g3v3003900, Lj0g3v0189629, Lj5g3v0380110, Lj0g3v0278949, Lj1g3v3833890, Lj4g3v1234900, Lj1g3v0536860, Lj3g3v2481990, Lj0g3v0099299, Lj1g3v2763490, Lj0g3v0160469, Lj0g3v0238569, Lj1g3v2994490, Lj0g3v0151849, Lj2g3v1255060, Lj0g3v0010719, Lj0g3v0021999, Lj3g3v2477780,
Lj3g3v2982850, Lj3g3v2315230.3, Lj6g3v1709530, Lj0g3v0188449, Lj5g3v2029740, Lj2g3v0911630, Lj2g3v2125460, Lj0g3v0271649, Lj0g3v0096979, Lj1g3v1966220, Lj0g3v0103039, Lj3g3v3085490, Lj3g3v0129350, Lj0g3v0282409, Lj3g3v2054420, Lj5g3v1277120, Lj1g3v3442650, Lj5g3v0642780, Lj3g3v1061420, Lj0g3v0137549, Lj0g3v0130899, Lj4g3v0338120, Lj4g3v2366230, Lj5g3v0122110, Lj3g3v2576840,
Lj0g3v0158089, Lj0g3v0254679, Lj3g3v0948880, Lj4g3v0496810, Lj0g3v0159169, Lj0g3v0036659, Lj5g3v2046160, Lj4g3v3002500, Lj0g3v0280239, Lj0g3v0006049, Lj2g3v2017650, Lj0g3v0018659, Lj3g3v0965770, Lj0g3v0194469, Lj6g3v1721590, Lj0g3v0288289, Lj1g3v3641810, Lj4g3v1983560, Lj2g3v0636250, Lj6g3v1966620, Lj2g3v1880790, Lj3g3v1048900, Lj2g3v0533700, Lj3g3v0948390, Lj0g3v0187709,
Lj5g3v1807010, Lj0g3v0077659, Lj3g3v2809850, Lj0g3v0146919, Lj0g3v0133039, Lj2g3v1828510, Lj0g3v0098889, Lj4g3v1089340, Lj1g3v4836240, Lj0g3v0101769, Lj0g3v0252929, Lj0g3v0080119, Lj2g3v2459320, Lj0g3v0262229, Lj4g3v0935590, Lj0g3v0278289, Lj4g3v1476190, Lj2g3v1155350, Lj0g3v0238179, Lj1g3v3608360, Lj5g3v0508030, Lj6g3v1444510, Lj0g3v0043989, Lj1g3v1031190, Lj0g3v0061479,
Lj6g3v1604030, Lj0g3v0265569, Lj2g3v1012940, Lj2g3v3106250, Lj1g3v4820030, Lj3g3v3312830, Lj0g3v0252849, Lj3g3v2317970, Lj0g3v0022569, Lj2g3v2560000, Lj3g3v0002230, Lj1g3v3330440, Lj3g3v0950720, Lj2g3v1252830, Lj0g3v0111899, Lj1g3v3466090, Lj0g3v0201819, Lj0g3v0243569, Lj1g3v3466010, Lj0g3v0140639, Lj0g3v0106279, Lj2g3v0621470, Lj1g3v4862820, Lj5g3v2298210, Lj1g3v4449240,
Lj5g3v0805280, Lj5g3v2297850, Lj2g3v1316350, Lj0g3v0202189, Lj6g3v1318400, Lj0g3v0114709, Lj0g3v0068619, Lj1g3v1217910, Lj0g3v0263859, Lj6g3v1066020, Lj3g3v0807630, Lj0g3v0126089, Lj2g3v1014280, Lj6g3v1984660, Lj0g3v0105319, Lj0g3v0120839, Lj6g3v0792040, Lj1g3v2628710, Lj0g3v0203829, Lj0g3v0176729, Lj4g3v2267320, Lj5g3v2112240, Lj3g3v3374640, Lj0g3v0100719, Lj6g3v1089050,
Lj6g3v0927620, Lj1g3v2671450, Lj3g3v0323230, Lj1g3v5060700, Lj5g3v0539550, Lj0g3v0184709, Lj5g3v1498070, Lj0g3v0003549, Lj4g3v3019470, Lj0g3v0120419, Lj0g3v0102129, Lj1g3v3964620, Lj5g3v1811410, Lj4g3v0119610, Lj1g3v0775750, Lj4g3v1983690, Lj3g3v3579360, Lj0g3v0128589, Lj0g3v0086439, Lj0g3v0155739, Lj2g3v2558960, Lj1g3v4790650, Lj5g3v1003360, Lj2g3v2902530, Lj1g3v0605130,
Lj3g3v3188430, Lj2g3v2900190, Lj0g3v0240329, Lj4g3v1217130, Lj0g3v0068359, Lj2g3v0091550, Lj0g3v0286859, Lj0g3v0122949, Lj0g3v0273299, Lj4g3v0451050, Lj0g3v0124809, Lj4g3v0099350, Lj0g3v0277579, Lj0g3v0101569, Lj0g3v0273499, Lj0g3v0015029, Lj3g3v0948440, Lj2g3v3318760, Lj1g3v0112940, Lj0g3v0013689, Lj0g3v0046769, Lj1g3v2482410, Lj0g3v0287109, Lj0g3v0060139, Lj1g3v2394320,
Lj6g3v0922190, Lj3g3v0730250, Lj5g3v0780790, Lj2g3v0039050, Lj2g3v2647210, Lj3g3v2888550, Lj3g3v0825020, Lj1g3v0416330, Lj2g3v0345050, Lj1g3v0052440, Lj0g3v0115519, Lj0g3v0196389, Lj3g3v0718760, Lj4g3v2214830, Lj0g3v0032119, Lj4g3v2001930, Lj4g3v2215260, Lj1g3v1788190, Lj5g3v0086230, Lj1g3v1815330, Lj0g3v0002589, Lj0g3v0144969, Lj3g3v0821030, Lj0g3v0270229, Lj2g3v3317710,
Lj1g3v1787450, Lj0g3v0281579, Lj1g3v4479130, Lj2g3v1925650, Lj2g3v1670930, Lj0g3v0094819, Lj2g3v0345140, Lj5g3v1262930, Lj4g3v1600340, Lj3g3v0618250, Lj1g3v2953470, Lj4g3v1108190, Lj3g3v2851190, Lj0g3v0050489, Lj0g3v0133299, Lj0g3v0036969, Lj0g3v0071399, Lj4g3v0771140, Lj3g3v0966440, Lj5g3v0091580, Lj0g3v0269059, Lj0g3v0192539, Lj2g3v1200040, Lj2g3v0091150, Lj0g3v0087999,
Lj3g3v1075090, Lj0g3v0272529, Lj6g3v1008120, Lj0g3v0139259, Lj0g3v0241039, Lj3g3v1295940, Lj5g3v1004380, Lj1g3v0224270, Lj0g3v0223609, Lj0g3v0073809, Lj0g3v0066889, Lj4g3v2215160, Lj1g3v3256700, Lj3g3v2707720, Lj3g3v3487870, Lj4g3v1438580, Lj3g3v3082280, Lj0g3v0079189, Lj6g3v1094790, Lj1g3v3892080, Lj0g3v0130709, Lj4g3v0758040, Lj3g3v0662800, Lj2g3v1758400, Lj0g3v0213289,
Lj2g3v0658240, Lj0g3v0266589, Lj6g3v0935900, Lj1g3v2612700, Lj1g3v2807900, Lj3g3v0065560, Lj0g3v0108479, Lj6g3v0927030, Lj0g3v0136759, Lj0g3v0261809, Lj0g3v0229679, Lj2g3v0603070, Lj0g3v0087899, Lj6g3v0389100, Lj5g3v1118380, Lj2g3v0025930, Lj4g3v1720840, Lj2g3v1201160, Lj5g3v0290460, Lj5g3v0626520, Lj2g3v0661430, Lj4g3v1107820, Lj0g3v0115659, Lj0g3v0035599, Lj3g3v2174830,
Lj3g3v0247270, Lj4g3v2775560, Lj1g3v4998480, Lj1g3v3404420, Lj4g3v0119660, Lj2g3v1022860, Lj1g3v0416410, Lj5g3v0528860, Lj3g3v0821310, Lj1g3v1134120, Lj0g3v0055339, Lj2g3v0914840, Lj1g3v1525990, Lj2g3v1988790, Lj2g3v1022380, Lj6g3v1444570, Lj5g3v0523180, Lj1g3v0052400, Lj6g3v1966830, Lj1g3v0969940, Lj1g3v2140830, Lj3g3v3375970, Lj2g3v0777020, Lj1g3v0416230, Lj3g3v0719800,
Lj1g3v1785520, Lj0g3v0160159, Lj2g3v1415030, Lj1g3v2838190, Lj0g3v0152849, Lj6g3v1211790, Lj0g3v0047579, Lj1g3v3053630, Lj1g3v0606190, Lj0g3v0209609, Lj2g3v1734800.2, Lj0g3v0089729, Lj1g3v3580440, Lj6g3v0964670, Lj6g3v0524080, Lj0g3v0212229, Lj1g3v0705270, Lj4g3v0768380, Lj3g3v0681820, Lj1g3v3917930, Lj0g3v0097879, Lj0g3v0048379, Lj0g3v0215159, Lj2g3v0621850, Lj4g3v1223650,
Lj1g3v2035290, Lj5g3v1533440, Lj0g3v0150479, Lj2g3v1647880, Lj0g3v0177919, Lj5g3v1303320, Lj0g3v0230349, Lj4g3v0684280, Lj1g3v4554620, Lj0g3v0155319, Lj1g3v4717420, Lj1g3v4931290, Lj1g3v3105120, Lj0g3v0078259, Lj1g3v0514190, Lj3g3v3690110, Lj1g3v0101530, Lj0g3v0038269, Lj0g3v0118549, Lj6g3v0363830, Lj3g3v2309930, Lj6g3v2006290, Lj6g3v1513530, Lj4g3v2754260, Lj1g3v4590690,
Lj4g3v0450020, Lj0g3v0167649, Lj4g3v0119810, Lj1g3v1638720, Lj0g3v0058759, Lj0g3v0107329, Lj1g3v3182350, Lj1g3v1626480, Lj1g3v4764210, Lj0g3v0150399, Lj2g3v1980730, Lj3g3v1407550, Lj0g3v0170049, Lj0g3v0180059, Lj2g3v2748790, Lj3g3v0965700, Lj5g3v2297840, Lj5g3v1796910, Lj0g3v0036029, Lj3g3v0002140, Lj5g3v2302950, Lj0g3v0211519, Lj3g3v2400820, Lj0g3v0082249, Lj5g3v1015430,
Lj0g3v0287199, Lj0g3v0103819, Lj0g3v0071619, Lj2g3v1354640, Lj5g3v0309110, Lj2g3v1574190, Lj4g3v0189780, Lj0g3v0215099, Lj0g3v0272859, Lj1g3v3902520, Lj0g3v0265249, Lj0g3v0182389, Lj4g3v1736110, Lj0g3v0227489, Lj2g3v1647910, Lj6g3v0896510, Lj0g3v0035729, Lj5g3v1498160, Lj4g3v2367300, Lj1g3v0385580, Lj0g3v0004739, Lj5g3v1701510, Lj1g3v1596920, Lj0g3v0164109, Lj1g3v0913280,
Lj0g3v0265879, Lj2g3v3133470, Lj5g3v0085090, Lj0g3v0155149, Lj1g3v3244620, Lj1g3v2624850, Lj2g3v1755010, Lj2g3v0358520, Lj2g3v1241080, Lj4g3v0450330, Lj5g3v0670000, Lj1g3v3404350, Lj0g3v0122399, Lj5g3v1412660, Lj1g3v4931280, Lj1g3v2581020, Lj2g3v1572000, Lj0g3v0164329, Lj0g3v0174289, Lj0g3v0162679, Lj4g3v1389200, Lj4g3v0620070, Lj2g3v1034500, Lj0g3v0085259, Lj0g3v0136699,
Lj1g3v0052610, Lj0g3v0175589, Lj1g3v0841440, Lj4g3v0683950, Lj5g3v0134260, Lj5g3v0998850, Lj0g3v0278039, Lj1g3v2941910, Lj0g3v0209809, Lj0g3v0017199, Lj5g3v1961210, Lj1g3v1112830, Lj0g3v0200479, Lj4g3v2466260, Lj1g3v0948630, Lj5g3v0308780, Lj0g3v0130239, Lj5g3v0900690, Lj3g3v3085660, Lj1g3v4763740, Lj0g3v0015589, Lj2g3v1646660, Lj0g3v0209479, Lj2g3v0345080, Lj3g3v2315220,
Lj2g3v1877680, Lj2g3v1470840, Lj5g3v0769510, Lj6g3v1918240, Lj3g3v3375990, Lj1g3v3767100, Lj2g3v0932700, Lj1g3v1386440, Lj6g3v0859020, Lj6g3v1463970, Lj5g3v2240780, Lj4g3v1719770, Lj1g3v1967280, Lj6g3v0082160, Lj2g3v2099820, Lj4g3v2314740, Lj0g3v0109009, Lj1g3v2580910, Lj3g3v1832020, Lj1g3v5034480, Lj6g3v1090130, Lj0g3v0110109, Lj1g3v1527410, Lj1g3v4079400, Lj1g3v0415780,
Lj6g3v0366920, Lj0g3v0065369, Lj0g3v0183579, Lj0g3v0125589, Lj0g3v0265049, Lj5g3v2045240, Lj0g3v0065519, Lj3g3v1112990, Lj1g3v3028320, Lj4g3v1223810, Lj0g3v0268089.2, Lj0g3v0236609, Lj2g3v2266420, Lj0g3v0058129, Lj3g3v3031020, Lj4g3v2215210, Lj3g3v2781600, Lj2g3v1573060, Lj0g3v0066859, Lj0g3v0083209, Lj4g3v3056200, Lj0g3v0079639, Lj1g3v2315240, Lj1g3v4718510, Lj0g3v0099109,
Lj0g3v0152409, Lj0g3v0176519, Lj3g3v2214670, Lj4g3v1512540, Lj2g3v2114150, Lj0g3v0034199, Lj3g3v2908400, Lj1g3v4804110, Lj2g3v1802050, Lj1g3v1785530, Lj4g3v0336370, Lj2g3v1068500, Lj4g3v1629950, Lj6g3v1931540, Lj2g3v1499260, Lj0g3v0084569, Lj4g3v0644090, Lj6g3v1916060, Lj1g3v4931580, Lj1g3v1183540, Lj1g3v4862920, Lj4g3v3071570, Lj0g3v0139139, Lj1g3v4139360, Lj0g3v0254149,
Lj3g3v0964230, Lj6g3v0486210, Lj0g3v0181139, Lj0g3v0010989, Lj5g3v0539990, Lj0g3v0101839, Lj6g3v2084650, Lj0g3v0147899, Lj2g3v1349500, Lj0g3v0256029, Lj1g3v3833930, Lj0g3v0283959, Lj2g3v1470830, Lj3g3v0937870, Lj0g3v0011759, Lj0g3v0049149, Lj2g3v2002620, Lj2g3v2899940, Lj1g3v1816560, Lj2g3v2495730, Lj0g3v0002139, Lj4g3v2604040, Lj2g3v0878890, Lj0g3v0224209, Lj0g3v0219479,
Lj0g3v0004589, Lj0g3v0217429, Lj0g3v0236319, Lj3g3v1378250, Lj4g3v0620580, Lj0g3v0234009, Lj0g3v0046589, Lj1g3v4554600, Lj0g3v0151699, Lj0g3v0120859, Lj1g3v1421330, Lj0g3v0045259, Lj0g3v0238309, Lj3g3v2318020, Lj0g3v0168609, Lj4g3v0149370, Lj5g3v0845680, Lj2g3v1351590, Lj0g3v0218969, Lj0g3v0133889, Lj5g3v1204480, Lj1g3v2862630, Lj1g3v2125960, Lj4g3v0680880, Lj4g3v1037580,
Ljmitog3v0000330, Lj5g3v1999050, Lj0g3v0087059, Lj3g3v1666260, Lj2g3v0690050, Lj1g3v4791940, Lj0g3v0088119, Lj3g3v2692930, Lj1g3v2141120, Lj0g3v0112249, Lj3g3v1049020, Lj1g3v1032200, Lj0g3v0223449, Lj5g3v1133030, Lj0g3v0234279, Lj3g3v0685970, Lj1g3v1289060, Lj0g3v0159889, Lj2g3v2843380, Lj6g3v0984810, Lj4g3v0341090, Lj1g3v2096050, Lj5g3v2060790, Lj1g3v3975230, Lj1g3v1360000,
Lj6g3v1883480, Lj4g3v3093860, Lj4g3v1223820, Lj1g3v1112850, Lj2g3v0739580, Lj5g3v1960150, Lj1g3v2111630, Lj3g3v3117650, Lj4g3v0462520, Lj0g3v0142289, Lj1g3v4516140, Lj3g3v2200290, Lj3g3v2733940, Lj0g3v0212989, Lj1g3v1147300, Lj0g3v0068109, Lj0g3v0214129, Lj3g3v2990310, Lj2g3v1129580, Lj6g3v1329790, Lj0g3v0094079, Lj3g3v2388740, Lj4g3v2775590, Lj3g3v2887170, Lj5g3v1955280,
Lj6g3v0290880, Lj4g3v0286170, Lj4g3v1061100, Lj0g3v0281989, Lj5g3v0962390, Lj3g3v3736600, Lj6g3v0925830, Lj0g3v0169209, Lj3g3v0681560, Lj6g3v1693510, Lj3g3v2809350, Lj3g3v0708140, Lj0g3v0060619, Lj3g3v1113610, Lj1g3v2143340, Lj2g3v1980740, Lj0g3v0042859, Lj5g3v0977300, Lj1g3v3597100, Lj6g3v0109710, Lj2g3v0473820, Lj0g3v0172119, Lj0g3v0167459, Lj5g3v2292620, Lj0g3v0242039,
Lj0g3v0211289, Lj0g3v0132179, Lj1g3v4995150, Lj4g3v2311370, Lj3g3v2769460, Lj6g3v0820220, Lj2g3v1643240, Lj0g3v0174339, Lj0g3v0223309, Lj4g3v0816830, Lj4g3v2290280, Lj2g3v1538400, Lj0g3v0205809, Lj0g3v0036759, Lj1g3v4830100.3, Lj4g3v0755910, Lj0g3v0095699, Lj0g3v0162159, Lj5g3v1913900, Lj0g3v0247879, Lj0g3v0046879, Lj0g3v0061259, Lj0g3v0044189, Lj2g3v2351580, Lj0g3v0129509,
Lj1g3v2953420, Lj6g3v0920810, Lj0g3v0254309, Lj0g3v0149129, Lj4g3v1801280, Lj3g3v0965960, Lj2g3v0276610, Lj6g3v1995710, Lj0g3v0163299, Lj0g3v0274259, Lj5g3v1117290, Lj0g3v0126809, Lj6g3v0466650, Lj4g3v3115050, Lj2g3v0780560, Lj0g3v0243729, Lj1g3v4957700, Lj5g3v1358160, Lj3g3v2027370, Lj1g3v0426800, Lj5g3v0278010, Lj3g3v3430140, Lj0g3v0120109, Lj0g3v0223119, Lj0g3v0153689,
Lj0g3v0100119, Lj5g3v1769410, Lj4g3v1118380, Lj3g3v0840550, Lj5g3v2029660, Lj4g3v1773650, Lj2g3v2843640, Lj4g3v1154390, Lj1g3v2942050, Lj3g3v2577250, Lj1g3v3025190, Lj1g3v4752830, Lj2g3v3338870, Lj1g3v4107020, Lj2g3v2900150, Lj0g3v0074989, Lj0g3v0226229, Lj0g3v0199059, Lj6g3v1588730, Lj5g3v1949690, Lj1g3v3902570, Lj4g3v2133900, Lj4g3v2826840, Lj1g3v0627540, Lj4g3v3071630,
Lj5g3v1529980, Lj6g3v1126370, Lj4g3v0070840, Lj6g3v0098600, Lj1g3v3029350, Lj0g3v0017789, Lj6g3v2084640, Lj2g3v3337430, Lj1g3v2580820, Lj1g3v3442630, Lj1g3v0438920, Lj5g3v0483850, Lj1g3v3076170, Lj3g3v2517550, Lj1g3v1585710, Lj5g3v1697860, Lj0g3v0119349, Lj1g3v1380890, Lj1g3v1798460, Lj5g3v1412990, Lj0g3v0110619, Lj0g3v0173319, Lj0g3v0167069, Lj2g3v3413310, Lj0g3v0164589
